A KEGG organism pathway
Organism: Dermacentor albipictus (winter tick) (Eukaryotes > Animals > other Arthropods > Chelicerates)
Projected from a reference pathway through KEGG orthologs, so not all of it need apply to this organism.

## Interactions and regulation (reference wiring, genes placed by orthology)
- LanA/LanB1/139060989 [LAMA1_2] activates mys/135921299 [ITGB1].
- Col4a1 group (Col4a1, 139059024 [COL2A], 135906042 [COL4A], 135917279 [COL4A], 139060885 [COL9A]) activates mys/135921299 [ITGB1].
- LanA/LanB1/139060989 [LAMA1_2] activates mys/135921299 [ITGB1].
- Col4a1 group activates mys/135921299 [ITGB1].
- LanA/LanB1/139060989 [LAMA1_2] activates mys/135921299 [ITGB1].
- 139055420 [CHAD] activates mys/135921299 [ITGB1].
- Tsp activates mys/135921299 [ITGB1].
- LanA/LanB1/139060989 [LAMA1_2] activates mys/135921299 [ITGB1].
- 139057176 [FBN1] activates mys/135921299 [ITGB1].
- Tsp activates mys/135921299 [ITGB1].
- Col4a1 group activates mys/135921299 [ITGB1].
- Col4a1 group activates mys/135921299 [ITGB1].
- LanA/LanB1/139060989 [LAMA1_2] activates the complex of mys/135921299 [ITGB1] + 135907018 [ITGA7].
- Tsp activates mys/135921299 [ITGB1].
- 135895995 [FREM1_2] activates mys/135921299 [ITGB1].
- Tsp group (Col4a1, Tsp, LanA, LanB1, 139055420 [CHAD], 139059024 [COL2A], 135906042 [COL4A], 135917279 [COL4A], 139060885 [COL9A], 135895995 [FREM1_2], 139057176 [FBN1], 139060989 [LAMA1_2], 135895734 [C3], 135905091 [C3], 135914469 [C3], 139054242 [C3], 139054561 [C3], 139060923 [C3]) activates the complex of mys/135921299 [ITGB1] + 135907018 [ITGA7]/135909968 [ITGA9].
- The complex of mys/135921299 [ITGB1] + 135907018 [ITGA7]/135909968 [ITGA9] activates cher/jbug, rhea, Vinc, 135910752 [PXN], Actn, 139047697 [FERMT2], the complex of parvin + stck/135914535 [LIMS1_2] + Ilk, Fak and Src64B.
- 135910752 [PXN] activates 135898270 [ACTB_G1]/135921314 [ACTB_G1]/139060033 [ACTB_G1].
- Vinc activates 135898270 [ACTB_G1]/135921314 [ACTB_G1]/139060033 [ACTB_G1].
- rhea activates 135898270 [ACTB_G1]/135921314 [ACTB_G1]/139060033 [ACTB_G1].
- cher/jbug activates 135898270 [ACTB_G1]/135921314 [ACTB_G1]/139060033 [ACTB_G1].
- The complex of parvin + stck/135914535 [LIMS1_2] + Ilk activates 135898270 [ACTB_G1]/135921314 [ACTB_G1]/139060033 [ACTB_G1].
- Actn activates 135898270 [ACTB_G1]/135921314 [ACTB_G1]/139060033 [ACTB_G1].
- Src64B activates Pi3K21B/Pi3K92E/139056184 [PIK3CA_B_D].
- Pi3K21B/Pi3K92E/139056184 [PIK3CA_B_D] indirectly activates 135917912 [AKT].
- 135917912 [AKT] activates mTor by phosphorylation.
- Fak activates Pi3K21B/Pi3K92E/139056184 [PIK3CA_B_D].
- Ilk inhibits 135899551 [GSK3B]/135913769 [GSK3B] by phosphorylation.
- Ilk activates 135917912 [AKT] by phosphorylation.
- 135899551 [GSK3B]/135913769 [GSK3B] inhibits arm by phosphorylation.
- arm indirectly activates 135907343 [CCND3]/135907344 [CCND3]/135911482 [CCND3].
- Rac1/Mtl/135897490 [RAC1] indirectly activates 135898270 [ACTB_G1]/135921314 [ACTB_G1]/139060033 [ACTB_G1].
- Cdc42 indirectly activates 135898270 [ACTB_G1]/135921314 [ACTB_G1]/139060033 [ACTB_G1].
- 135901645 [PGF] activates Egfr group (Egfr, Pvr, 135899166 [MET], 135899217 [MET], 135920212 [MET]).
- Egfr group binds dock.
- dock binds stck/135914535 [LIMS1_2].

## Genes
- 139059024: collagen alpha-1(II) chain-like [K19719]
- Col4a1 (135906041): (RefSeq) collagen alpha-2(IV) chain [K06237]
- 135906042: collagen alpha-5(IV) chain-like [K06237]
- 135917279: collagen alpha-2(IV) chain-like [K06237]
- 139060885: collagen alpha-1(IX) chain-like isoform X1 [K08131]
- 139060989: laminin subunit alpha-1-like isoform X1 [K05637]
- LanA (135896438): (RefSeq) laminin subunit alpha isoform X1 [K06240]
- LanB1 (135921026): (RefSeq) laminin subunit beta-1 isoform X1 [K05636]
- mys (135900416): (RefSeq) integrin beta-PS isoform X1 [K05719]
- 135921299: integrin beta-PS-like [K05719]
- 139055420: chondroadherin-like [K06248]
- Tsp (135907656): (RefSeq) cartilage oligomeric matrix protein [K04659]
- 135907018: integrin alpha-PS1-like [K06583]
- 135909968: integrin alpha-9-like [K06585]
- 135895734: venom factor-like isoform X1 [K03990]
- 135905091: A.superbus venom factor 1-like isoform X1 [K03990]
- 135914469: complement C3-like isoform X1 [K03990]
- 139054242: A.superbus venom factor 1-like [K03990]
- 139054561: complement C3-like isoform X1 [K03990]
- 139060923: complement C3-like isoform X1 [K03990]
- 139057176: fibrillin-1-like isoform X1 [K06825]
- 135895995: FRAS1-related extracellular matrix protein 2-like isoform X1 [K23380]
- cher (135906311): (RefSeq) filamin-A isoform X1 [K04437]
- jbug (135914694): (RefSeq) filamin-A isoform X1 [K04437]
- rhea (135916988): (RefSeq) talin-2 isoform X1 [K06271]
- 135910752: leupaxin-like isoform X1 [K05760]
- Vinc (135921862): (RefSeq) vinculin isoform X1 [K05700]
- Actn (139047944): (RefSeq) alpha-actinin isoform X1 [K05699]
- 139047697: unc-112-related protein-like isoform X1 [K17083]
- parvin (139050942): (RefSeq) beta-parvin isoform X1 [K06275]
- Ilk (139057329): (RefSeq) scaffold protein ILK [K06272; EC 2.7.11.1]
- 135914535: LIM and senescent cell antigen-like-containing domain protein 1 isoform X1 [K23354]
- stck (135914551): (RefSeq) LIM and senescent cell antigen-like-containing domain protein 1 isoform X1 [K23354]
- 135898270: actin, clone 403 [K05692]
- 135921314: actin-5C-like [K05692]
- 139060033: actin-5C-like [K05692]
- Rac1 (135897026): (RefSeq) ras-related protein Rac1 [K04392]
- 135897490: ras-related protein Rac1-like [K04392]
- Mtl (135909342): (RefSeq) ras-related C3 botulinum toxin substrate 1 [K04392]
- Cdc42 (135903405): (RefSeq) cdc42 homolog [K04393]
- 135899551: glycogen synthase kinase-3 beta-like isoform X2 [K03083; EC 2.7.11.26]
- 135913769: glycogen synthase kinase-3-like [K03083; EC 2.7.11.26]
- arm (135901225): (RefSeq) armadillo segment polarity protein [K02105]
- 135907343: G1/S-specific cyclin-D3-like isoform X1 [K10152]
- 135907344: G1/S-specific cyclin-D2-like [K10152]
- 135911482: G1/S-specific cyclin-D2-like [K10152]
- 135917912: RAC-beta serine/threonine-protein kinase-like [K04456; EC 2.7.11.1]
- mTor (135904561): (RefSeq) serine/threonine-protein kinase mTOR isoform X1 [K07203; EC 2.7.11.1]
- Fak (139060851): (RefSeq) focal adhesion kinase 1 isoform X1 [K05725; EC 2.7.10.2]
- Src64B (139060962): (RefSeq) tyrosine-protein kinase Fyn [K05704; EC 2.7.10.2]
- Pi3K92E (135920424): (RefSeq) phosphatidylinositol 4,5-bisphosphate 3-kinase catalytic subunit beta isoform [K00922; EC 2.7.1.153]
- 139056184: phosphatidylinositol 4,5-bisphosphate 3-kinase catalytic subunit alpha isoform-like [K00922; EC 2.7.1.153]
- Pi3K21B (135909209): (RefSeq) phosphatidylinositol 3-kinase regulatory subunit alpha [K02649]
- 135901645: snake venom vascular endothelial growth factor toxin-like [K16859]
- Egfr (135909641): (RefSeq) epidermal growth factor receptor isoform X1 [K04361; EC 2.7.10.1]
- Pvr (135914091): (RefSeq) vascular endothelial growth factor receptor 1 isoform X1 [K05096; EC 2.7.10.1]
- 135899166: hepatocyte growth factor receptor-like [K05099; EC 2.7.10.1]
- 135899217: hepatocyte growth factor receptor-like isoform X4 [K05099; EC 2.7.10.1]
- 135920212: hepatocyte growth factor receptor-like isoform X1 [K05099; EC 2.7.10.1]
- dock (135918789): (RefSeq) SH2/SH3 adapter protein dreadlocks isoform X1 [K19862]

Name of this pathway: Integrin signaling - Dermacentor albipictus (winter tick)
KEGG pathway dalb04518
